# Porphyrin metabolism - Actinacidiphila bryophytorum
KEGG pathway abry00860
Organism: Actinacidiphila bryophytorum (Prokaryotes > Bacteria > Actinomycetota > Actinacidiphila)
Derived from the reference map by orthology, which does not show that the pathway is active here.
Class: Metabolism > Metabolism of cofactors and vitamins

Porphyrins are a group of chemical compounds with the backbone ring structure consisting of four linked pyrrole units. Metal complexes of porphyrins, as well as those of corrinoids with the one-carbon shorter ring structure, play important biological roles. They include iron-containing heme, magnesium-containing chlorophyll, nickel-containing coenzyme F430 and cobalt-containing cobamide (such as vitamin B12 coenzyme) as shown in this map.

## Heme biosynthesis, bacteria, glutamyl-tRNA => coproporphyrin III => heme (module M00926, complete in this genome)
1) L-Glutamyl-tRNA(Glu) => (S)-4-Amino-5-oxopentanoate. L-Glutamyl-tRNA(Glu) + NADPH + H+ <=> (S)-4-Amino-5-oxopentanoate + tRNA(Glu) + NADP+ (R04109, EC 1.2.1.70). Catalysed by glutamyl-tRNA reductase: NYE86_32375.
2) (S)-4-Amino-5-oxopentanoate => 5-Aminolevulinate. 5-Aminolevulinate <=> (S)-4-Amino-5-oxopentanoate (R02272, EC 5.4.3.8). Catalysed by glutamate-1-semialdehyde 2,1-aminomutase: hemL (NYE86_32220).
3) 5-Aminolevulinate => Porphobilinogen. 2 5-Aminolevulinate <=> Porphobilinogen + 2 H2O (R00036, EC 4.2.1.24). Catalysed by porphobilinogen synthase: hemB (NYE86_32360).
4) Porphobilinogen => Hydroxymethylbilane. 4 Porphobilinogen + H2O <=> Hydroxymethylbilane + 4 Ammonia (R00084, EC 2.5.1.61). Catalysed by hydroxymethylbilane synthase: hemC (NYE86_05990), hemC (NYE86_18280), hemC (NYE86_32370).
5) Hydroxymethylbilane => Uroporphyrinogen III. Hydroxymethylbilane <=> Uroporphyrinogen III + H2O (R03165, EC 4.2.1.75). Catalysed by uroporphyrinogen-III synthase: NYE86_05460; uroporphyrinogen III methyltransferase / synthase: NYE86_32365.
6) Uroporphyrinogen III => Coproporphyrinogen III. Uroporphyrinogen III <=> Coproporphyrinogen III + 4 CO2 (R03197, EC 4.1.1.37). Catalysed by uroporphyrinogen decarboxylase: hemE (NYE86_25195).
7) Coproporphyrinogen III => Coproporphyrin III. Coproporphyrinogen III + 3 Oxygen <=> Coproporphyrin III + 3 Hydrogen peroxide (R04178, EC 1.3.3.15). Catalysed by protoporphyrinogen/coproporphyrinogen III oxidase: hemG (NYE86_25180).
8) Coproporphyrin III => Fe-coproporphyrin III. Fe-coproporphyrin III + 2 H+ <=> Coproporphyrin III + Fe2+ (R11329, EC 4.99.1.9). Catalysed by protoporphyrin/coproporphyrin ferrochelatase: NYE86_25500.
9) Fe-coproporphyrin III => Heme. Fe-coproporphyrin III + 2 Hydrogen peroxide <=> Heme + 2 CO2 + 4 H2O (R11522, EC 1.3.98.5). Catalysed by hydrogen peroxide-dependent heme synthase: NYE86_25175.

## Siroheme biosynthesis, glutamyl-tRNA => siroheme (module M00846, complete in this genome)
1) L-Glutamyl-tRNA(Glu) => (S)-4-Amino-5-oxopentanoate. Reaction R04109 (NYE86_32375), as in step 1 of module M00926.
2) (S)-4-Amino-5-oxopentanoate => 5-Aminolevulinate. Reaction R02272 (hemL), as in step 2 of module M00926.
3) 5-Aminolevulinate => Porphobilinogen. Reaction R00036 (hemB), as in step 3 of module M00926.
4) Porphobilinogen => Hydroxymethylbilane. Reaction R00084 (hemC), as in step 4 of module M00926.
5) Hydroxymethylbilane => Uroporphyrinogen III. Reaction R03165 (NYE86_05460, NYE86_32365), as in step 5 of module M00926.
6) Uroporphyrinogen III => Precorrin 2. 2 S-Adenosyl-L-methionine + Uroporphyrinogen III <=> 2 S-Adenosyl-L-homocysteine + Precorrin 2 (R03194, EC 2.1.1.107). Catalysed by uroporphyrin-III C-methyltransferase / precorrin-2 dehydrogenase / sirohydrochlorin ferrochelatase: cobA (NYE86_12015); uroporphyrinogen III methyltransferase / synthase: NYE86_32365.
7) Precorrin 2 => Sirohydrochlorin. Precorrin 2 + NAD+ <=> Sirohydrochlorin + NADH + H+ (R03947, EC 1.3.1.76). Catalysed by uroporphyrin-III C-methyltransferase / precorrin-2 dehydrogenase / sirohydrochlorin ferrochelatase: cobA.
8) Sirohydrochlorin => Siroheme. Siroheme + 2 H+ <=> Fe2+ + Sirohydrochlorin (R02864, EC 4.99.1.4). Catalysed by uroporphyrin-III C-methyltransferase / precorrin-2 dehydrogenase / sirohydrochlorin ferrochelatase: cobA.

## Cobalamin biosynthesis, anaerobic, uroporphyrinogen III => sirohydrochlorin => cobyrinate a,c-diamide (module M00924, partly present)
1) Uroporphyrinogen III => Precorrin 2. Reaction R03194 (cobA, NYE86_32365), as in step 6 of module M00846.
2) Precorrin 2 => Sirohydrochlorin. Reaction R03947 (cobA), as in step 7 of module M00846.
3) Sirohydrochlorin => Cobalt-sirohydrochlorin. Sirohydrochlorin + Cobalt ion <=> Cobalt-sirohydrochlorin + 2 H+ (R05807, EC 4.99.1.3). Catalysed by sirohydrochlorin cobaltochelatase: NYE86_10210.
4) Cobalt-sirohydrochlorin => Cobalt-factor III. Cobalt-sirohydrochlorin + S-Adenosyl-L-methionine <=> Cobalt-factor III + S-Adenosyl-L-homocysteine (R05808, EC 2.1.1.151). Catalysed by precorrin-2/cobalt-factor-2 C20-methyltransferase: cobI (NYE86_10235).
5) Cobalt-factor III => Cobalt-precorrin 4. S-Adenosyl-L-methionine + Cobalt-factor III + Reduced acceptor <=> S-Adenosyl-L-homocysteine + Cobalt-precorrin 4 + Acceptor (R11580, EC 2.1.1.272). Catalysed by cobalt-precorrin 5A hydrolase / cobalt-factor III methyltransferase / precorrin-3B C17-methyltransferase: cobJ (NYE86_10220).
6) Cobalt-precorrin 4 => Cobalt-precorrin 5A. Cobalt-precorrin 4 + S-Adenosyl-L-methionine <=> Cobalt-precorrin 5A + S-Adenosyl-L-homocysteine (R05810, EC 2.1.1.271). Catalysed by precorrin-4/cobalt-precorrin-4 C11-methyltransferase: cobM (NYE86_10230).
7) Cobalt-precorrin 5A => Cobalt-precorrin 5B. Cobalt-precorrin 5A + H2O <=> Cobalt-precorrin 5B + Acetaldehyde (R07772, EC 3.7.1.12). Catalysed by cobalt-precorrin 5A hydrolase / cobalt-factor III methyltransferase / precorrin-3B C17-methyltransferase: cobJ.
8) Cobalt-precorrin 5B => Cobalt-precorrin 6. Reaction R07773. No gene is listed for this step.
9) Cobalt-precorrin 6 => Cobalt-dihydro-precorrin 6. Cobalt-precorrin 6 + NADH + H+ <=> Cobalt-dihydro-precorrin 6 + NAD+ (R05812, EC 1.3.1.106). Catalysed by precorrin-6A/cobalt-precorrin-6A reductase: NYE86_16465.
10) Cobalt-dihydro-precorrin 6 => Cobalt-precorrin 7. Cobalt-dihydro-precorrin 6 + S-Adenosyl-L-methionine <=> Cobalt-precorrin 7 + S-Adenosyl-L-homocysteine + CO2 (R07774, EC 2.1.1.196). Catalysed by precorrin-6B C5,15-methyltransferase / cobalt-precorrin-6B C5,C15-methyltransferase: cbiE (NYE86_10225), cbiE (NYE86_12005).
11) Cobalt-precorrin 7 => Cobalt-precorrin 8. Cobalt-precorrin 7 + S-Adenosyl-L-methionine <=> Cobalt-precorrin 8 + S-Adenosyl-L-homocysteine (R07775, EC 2.1.1.289). Catalysed by precorrin-6B C5,15-methyltransferase / cobalt-precorrin-6B C5,C15-methyltransferase: cbiE.
12) Cobalt-precorrin 8 <=> Cobyrinate (R05814, EC 5.4.99.60). Catalysed by precorrin-8X/cobalt-precorrin-8 methylmutase: NYE86_10215.
13) Cobyrinate => Cob(II)yrinate a,c diamide. Cobyrinate + 2 L-Glutamine + 2 ATP + 2 H2O <=> Cob(II)yrinate a,c diamide + 2 L-Glutamate + 2 ADP + 2 Orthophosphate (R05815, EC 6.3.5.11). Catalysed by cobyrinic acid a,c-diamide synthase: NYE86_10240.

## Cobalamin biosynthesis, aerobic, uroporphyrinogen III => precorrin 2 => cobyrinate a,c-diamide (module M00925, partly present)
1) Uroporphyrinogen III => Precorrin 2. Reaction R03194 (cobA, NYE86_32365), as in step 6 of module M00846.
2) Precorrin 2 => Precorrin 3A. S-Adenosyl-L-methionine + Precorrin 2 <=> S-Adenosyl-L-homocysteine + Precorrin 3A + H+ (R03948, EC 2.1.1.130). Catalysed by precorrin-2/cobalt-factor-2 C20-methyltransferase: cobI.
3) Precorrin 3A => Precorrin 3B. Reaction R05217. No gene is listed for this step.
4) Precorrin 3B => Precorrin 4. S-Adenosyl-L-methionine + Precorrin 3B <=> S-Adenosyl-L-homocysteine + Precorrin 4 (R05180, EC 2.1.1.131). Catalysed by cobalt-precorrin 5A hydrolase / cobalt-factor III methyltransferase / precorrin-3B C17-methyltransferase: cobJ.
5) Precorrin 4 => Precorrin 5. S-Adenosyl-L-methionine + Precorrin 4 <=> S-Adenosyl-L-homocysteine + Precorrin 5 (R05181, EC 2.1.1.133). Catalysed by precorrin-4/cobalt-precorrin-4 C11-methyltransferase: cobM.
6) Precorrin 5 => Precorrin 6X. Precorrin 6X + Acetate + S-Adenosyl-L-homocysteine <=> Precorrin 5 + S-Adenosyl-L-methionine + H2O (R05219, EC 2.1.1.152). Catalysed by precorrin-6A synthase: cobF (NYE86_16460).
7) Precorrin 6X => Precorrin 6Y. Precorrin 6Y + NADP+ <=> Precorrin 6X + NADPH + H+ (R05150, EC 1.3.1.54). Catalysed by precorrin-6A/cobalt-precorrin-6A reductase: NYE86_16465.
8) Precorrin 6Y => Precorrin 8X. 2 S-Adenosyl-L-methionine + Precorrin 6Y <=> 2 S-Adenosyl-L-homocysteine + Precorrin 8X + CO2 (R05149, EC 2.1.1.132). Catalysed by precorrin-6B C5,15-methyltransferase / cobalt-precorrin-6B C5,C15-methyltransferase: cbiE.
9) Precorrin 8X <=> Hydrogenobyrinate (R05177, EC 5.4.99.61). Catalysed by precorrin-8X/cobalt-precorrin-8 methylmutase: NYE86_10215.
10) Hydrogenobyrinate => Hydrogenobyrinate a,c diamide. Hydrogenobyrinate + 2 L-Glutamine + 2 ATP + 2 H2O <=> Hydrogenobyrinate a,c diamide + 2 Orthophosphate + 2 L-Glutamate + 2 ADP (R05224, EC 6.3.5.9). Catalysed by cobyrinic acid a,c-diamide synthase: NYE86_10240.
11) Hydrogenobyrinate a,c diamide => Cob(II)yrinate a,c diamide. Hydrogenobyrinate a,c diamide + Cobalt ion + ATP + H2O <=> Cob(II)yrinate a,c diamide + Orthophosphate + ADP + H+ (R05227, EC 6.6.1.2). Catalysed by cobaltochelatase CobN: cobN (NYE86_10255).

## Heme biosynthesis, plants and bacteria, glutamate => heme (module M00121, partly present)
1) L-Glutamate => L-Glutamyl-tRNA(Glu). tRNA(Glu) + L-Glutamate + ATP <=> L-Glutamyl-tRNA(Glu) + Diphosphate + AMP (R05578, EC 6.1.1.17). Catalysed by glutamyl-tRNA synthetase: gltX (NYE86_27095).
2) L-Glutamyl-tRNA(Glu) => (S)-4-Amino-5-oxopentanoate. Reaction R04109 (NYE86_32375), as in step 1 of module M00926.
3) (S)-4-Amino-5-oxopentanoate => 5-Aminolevulinate. Reaction R02272 (hemL), as in step 2 of module M00926.
4) 5-Aminolevulinate => Porphobilinogen. Reaction R00036 (hemB), as in step 3 of module M00926.
5) Porphobilinogen => Hydroxymethylbilane. Reaction R00084 (hemC), as in step 4 of module M00926.
6) Hydroxymethylbilane => Uroporphyrinogen III. Reaction R03165 (NYE86_05460, NYE86_32365), as in step 5 of module M00926.
7) Uroporphyrinogen III => Coproporphyrinogen III. Reaction R03197 (hemE), as in step 6 of module M00926.
8) Coproporphyrinogen III => Protoporphyrinogen IX. Reaction R03220 or R06895. No gene is listed for this step.
9) Protoporphyrinogen IX => Protoporphyrin. Protoporphyrinogen IX + 3 Oxygen <=> Protoporphyrin + 3 Hydrogen peroxide (R03222, EC 1.3.3.4). Catalysed by protoporphyrinogen/coproporphyrinogen III oxidase: hemG.
10) Protoporphyrin => Heme. Protoporphyrin + Fe2+ <=> Heme + 2 H+ (R00310, EC 4.98.1.1). Catalysed by protoporphyrin/coproporphyrin ferrochelatase: NYE86_25500.

## Cobalamin biosynthesis, cobyrinate a,c-diamide => cobalamin (module M00122, partly present)
1) Cob(II)yrinate a,c diamide => Adenosyl cobyrinate a,c diamide. 2 ATP + 2 Cob(II)yrinate a,c diamide + [Reduced NADPH---hemoprotein reductase] <=> 2 Triphosphate + 2 Adenosyl cobyrinate a,c diamide + [Oxidized NADPH---hemoprotein reductase] (R12184, EC 2.5.1.17). Catalysed by cob(I)alamin adenosyltransferase: NYE86_27830; cob(I)alamin adenosyltransferase: cobO (NYE86_10245).
2) Adenosyl cobyrinate a,c diamide => Adenosyl cobyrinate hexaamide. Adenosyl cobyrinate a,c diamide + 4 L-Glutamine + 4 ATP + 4 H2O <=> Adenosyl cobyrinate hexaamide + 4 L-Glutamate + 4 Orthophosphate + 4 ADP (R05225, EC 6.3.5.10). Catalysed by adenosylcobyric acid synthase: NYE86_10260.
3) Adenosyl cobyrinate hexaamide => Adenosyl cobinamide. Reaction R07302. No gene is listed for this step.
4) Adenosyl cobinamide => Adenosyl cobinamide phosphate. Adenosyl cobinamide + ATP <=> Adenosyl cobinamide phosphate + ADP (R05221, EC 2.7.1.156). Catalysed by adenosylcobinamide kinase / adenosylcobinamide-phosphate guanylyltransferase: NYE86_09050. Alternatively: Adenosyl cobinamide + GTP <=> Adenosyl cobinamide phosphate + GDP (R06558, EC 2.7.1.156). Catalysed by adenosylcobinamide kinase / adenosylcobinamide-phosphate guanylyltransferase: NYE86_09050.
5) Adenosyl cobinamide phosphate => Adenosine-GDP-cobinamide. Adenosyl cobinamide phosphate + GTP <=> Adenosine-GDP-cobinamide + Diphosphate (R05222, EC 2.7.7.62). Catalysed by adenosylcobinamide kinase / adenosylcobinamide-phosphate guanylyltransferase: NYE86_09050.
6) New starting compound: Dimethylbenzimidazole => N1-(5-Phospho-alpha-D-ribosyl)-5,6-dimethylbenzimidazole. Nicotinate D-ribonucleotide + Dimethylbenzimidazole <=> Nicotinate + N1-(5-Phospho-alpha-D-ribosyl)-5,6-dimethylbenzimidazole + H+ (R04148, EC 2.4.2.21). Catalysed by nicotinate-nucleotide--dimethylbenzimidazole phosphoribosyltransferase: NYE86_09045, cobT (NYE86_12010).
7) N1-(5-Phospho-alpha-D-ribosyl)-5,6-dimethylbenzimidazole => alpha-Ribazole. Reaction R04594. No gene is listed for this step.
8) Adenosine-GDP-cobinamide + alpha-Ribazole => Cobamide coenzyme. Reaction R05223. No gene is listed for this step.

## Further reactions
  Cob(I)yrinate a,c diamide => Adenosyl cobyrinate a,c diamide. Cob(I)yrinate a,c diamide + ATP <=> Adenosyl cobyrinate a,c diamide + Triphosphate (R05220, EC 2.5.1.17). Catalysed by cob(I)alamin adenosyltransferase: NYE86_27830; cob(I)alamin adenosyltransferase: cobO.
  Uroporphyrinogen I => Coproporphyrinogen I. Uroporphyrinogen I <=> Coproporphyrinogen I + 4 CO2 (R04972, EC 4.1.1.37). Catalysed by uroporphyrinogen decarboxylase: hemE.
  Protoporphyrin => Magnesium protoporphyrin. ATP + Protoporphyrin + Magnesium cation + H2O <=> ADP + Orthophosphate + Magnesium protoporphyrin + 2 H+ (R03877, EC 6.6.1.1). Catalysed by magnesium chelatase subunit D: NYE86_10250.
  Fe2+ => Fe3+. Oxygen + 4 Fe2+ + 4 H+ <=> 4 Fe3+ + 2 H2O (R00078, EC 1.16.3.1). Catalysed by bacterioferritin: bfr (NYE86_09325).
  Biliverdin => Bilirubin. Bilirubin + Oxidised coenzyme F420-(gamma-Glu)n <=> Biliverdin + Reduced coenzyme F420-(gamma-Glu)n (R12481, EC 1.3.98.-). Catalysed by F420H(2)-dependent biliverdin reductase: NYE86_34085.
  Heme => Heme O. Heme + H2O + trans,trans-Farnesyl diphosphate <=> Heme O + Diphosphate (R07411, EC 2.5.1.141). Catalysed by heme o synthase: NYE86_10005.
  Heme O => Heme A. Heme O + H2O + 2 Acceptor <=> Heme A + 2 Reduced acceptor (R07412, EC 1.17.99.9). Catalysed by heme a synthase: NYE86_10020.
  Cob(I)alamin => Cobamide coenzyme. ATP + Cob(I)alamin <=> Triphosphate + Cobamide coenzyme (R01492, EC 2.5.1.17). Catalysed by cob(I)alamin adenosyltransferase: NYE86_27830; cob(I)alamin adenosyltransferase: cobO.
  Cobinamide => Adenosyl cobinamide. ATP + Cobinamide <=> Triphosphate + Adenosyl cobinamide (R07268, EC 2.5.1.17). Catalysed by cob(I)alamin adenosyltransferase: NYE86_27830; cob(I)alamin adenosyltransferase: cobO.

## Other genes on the map
  [EC:6.6.1.1]

## Modules complete in this genome
  Siroheme biosynthesis, glutamyl-tRNA => siroheme (M00846)
  Heme biosynthesis, bacteria, glutamyl-tRNA => coproporphyrin III => heme (M00926)
